3-phenylpropanoate degradation in Cryobacterium frigoriphilum

Class: Aromatic compound metabolism. Proteins placed by automatic annotation (unreviewed entries).

Member: 3-carboxyethylcatechol 2,3-dioxygenase (EC 1.13.11.16). Genes: mhpB (E3T55_06595, A0A4R9A549)
  (2E)-3-(2,3-dihydroxyphenyl)prop-2-enoate + O2 = (2Z,4E,7E)-2-hydroxy-6-oxonona-2,4,7-trienedioate + H(+) [RHEA:25054]
  3-(2,3-dihydroxyphenyl)propanoate + O2 = (2Z,4E)-2-hydroxy-6-oxonona-2,4-dienedioate + H(+) [RHEA:23840]
